Pathway: Biotin metabolism - Winogradskyella sp. PG-2
KEGG pathway win00780
Organism: Winogradskyella sp. PG-2 (Prokaryotes > Bacteria > Bacteroidota > Winogradskyella)
Derived from the reference map by orthology, which does not show that the pathway is active here.
Class: Metabolism > Metabolism of cofactors and vitamins

Biotin (vitamin H or vitamin B7) is the essential cofactor of biotin-dependent carboxylases, such as pyruvate carboxylase and acetyl-CoA carboxylase. Mammals cannot synthesize biotin, while in bacteria, fungi, and plants it is synthesized from pimelate thioester through different pathways. In E. coli and many organisms, pimelate thioester is derived from malonyl-ACP. The pathway starts with the methylation to malonyl-ACP methyl ester, followed by the fatty acid chain elongation cycle to form pimeloyl-ACP methyl ester, which is then demethylated to form pimeloyl-ACP. Pimeloyl-ACP is converted to biotin through the final four steps in the biotin bicyclic ring assembly, which are conserved among biotin-producing organisms. In B. subtilis, biotin is derived from pimeloyl-ACP formed by oxidative cleavage of long-chain acyl-ACPs. Some bacteria synthesize biotin from pimeloyl-CoA derived from pimelate. Biotin is covalently attached to biotin-dependent carboxylase by biotin protein ligase, also known as holocarboxylase synthase in mammals, to form an active holocarboxylase. After degradation of the biotinylated carboxylase into biocytin, it is further degraded by biotinidase to release free biotin, which is recycled in holocarboxylase synthesis. Biotin is catabolized by beta-oxidation of the valeric acid side chain or oxidation of sulfur in the heterocyclic ring.

Biotin biosynthesis, pimeloyl-ACP/CoA => biotin (module M00123, complete in this genome):
1) Pimeloyl-[acyl-carrier protein] => 8-Amino-7-oxononanoate. Pimeloyl-[acyl-carrier protein] + L-Alanine <=> 8-Amino-7-oxononanoate + Acyl-carrier protein + CO2 (R10124, EC 2.3.1.47). Catalysed by 8-amino-7-oxononanoate synthase: WPG_1558.
2) New starting compound: Pimeloyl-CoA => 8-Amino-7-oxononanoate. Pimeloyl-CoA + L-Alanine <=> 8-Amino-7-oxononanoate + CoA + CO2 (R03210, EC 2.3.1.47). Catalysed by 8-amino-7-oxononanoate synthase: WPG_1558.
3) 8-Amino-7-oxononanoate => 7,8-Diaminononanoate. S-Adenosyl-L-methionine + 8-Amino-7-oxononanoate <=> S-Adenosyl-4-methylthio-2-oxobutanoate + 7,8-Diaminononanoate (R03231, EC 2.6.1.62). Catalysed by adenosylmethionine---8-amino-7-oxononanoate aminotransferase: WPG_1555.
4) 7,8-Diaminononanoate => Dethiobiotin. ATP + 7,8-Diaminononanoate + CO2 <=> ADP + Orthophosphate + Dethiobiotin (R03182, EC 6.3.3.3). Catalysed by dethiobiotin synthetase: WPG_1556.
5) Dethiobiotin => Biotin. Dethiobiotin + Sulfur donor + 2 S-Adenosyl-L-methionine + 2 e- + 2 H+ <=> Biotin + 2 L-Methionine + 2 5'-Deoxyadenosine (R01078, EC 2.8.1.6). Catalysed by biotin synthase: WPG_1548.

Pimeloyl-ACP biosynthesis, BioC-BioH pathway, malonyl-ACP => pimeloyl-ACP (module M00572, partly present):
1) Malonyl-[acyl-carrier protein] => Malonyl-[acp] methyl ester. Reaction R09543. No gene is listed for this step.
2) Malonyl-[acp] methyl ester => 3-Ketoglutaryl-[acp] methyl ester. Malonyl-[acp] methyl ester + Malonyl-[acyl-carrier protein] <=> 3-Ketoglutaryl-[acp] methyl ester + CO2 + Acyl-carrier protein (R10115, EC 2.3.1.179). Catalysed by 3-oxoacyl-[acyl-carrier-protein] synthase II: WPG_1210.
3) 3-Ketoglutaryl-[acp] methyl ester => 3-Hydroxyglutaryl-[acp] methyl ester. 3-Ketoglutaryl-[acp] methyl ester + NADPH + H+ <=> 3-Hydroxyglutaryl-[acp] methyl ester + NADP+ (R10116, EC 1.1.1.100). Catalysed by 3-oxoacyl-[acyl-carrier protein] reductase: WPG_3018, WPG_3199, WPG_2042, WPG_0611.
4) 3-Hydroxyglutaryl-[acp] methyl ester => Enoylglutaryl-[acp] methyl ester. Reaction R10117. No gene is listed for this step.
5) Enoylglutaryl-[acp] methyl ester => Glutaryl-[acp] methyl ester. Enoylglutaryl-[acp] methyl ester + NADPH + H+ <=> Glutaryl-[acp] methyl ester + NADP+ (R10118, EC 1.3.1.10). Catalysed by enoyl-[acyl-carrier protein] reductase I: WPG_3504.
6) Glutaryl-[acp] methyl ester => 3-Ketopimeloyl-[acp] methyl ester. Glutaryl-[acp] methyl ester + Malonyl-[acyl-carrier protein] <=> 3-Ketopimeloyl-[acp] methyl ester + CO2 + Acyl-carrier protein (R10119, EC 2.3.1.179). Catalysed by 3-oxoacyl-[acyl-carrier-protein] synthase II: WPG_1210.
7) 3-Ketopimeloyl-[acp] methyl ester => 3-Hydroxypimeloyl-[acp] methyl ester. 3-Ketopimeloyl-[acp] methyl ester + NADPH + H+ <=> 3-Hydroxypimeloyl-[acp] methyl ester + NADP+ (R10120, EC 1.1.1.100). Catalysed by 3-oxoacyl-[acyl-carrier protein] reductase: WPG_3018, WPG_3199, WPG_2042, WPG_0611.
8) 3-Hydroxypimeloyl-[acp] methyl ester => Enoylpimeloyl-[acp] methyl ester. Reaction R10121. No gene is listed for this step.
9) Enoylpimeloyl-[acp] methyl ester => Pimeloyl-[acyl-carrier protein] methyl ester. Enoylpimeloyl-[acp] methyl ester + NADPH + H+ <=> Pimeloyl-[acyl-carrier protein] methyl ester + NADP+ (R10122, EC 1.3.1.10). Catalysed by enoyl-[acyl-carrier protein] reductase I: WPG_3504.
10) Pimeloyl-[acyl-carrier protein] methyl ester => Pimeloyl-[acyl-carrier protein]. Reaction R09725. No gene is listed for this step.

Further reactions:
* 8-Amino-7-(carboxyamino)nonanoate => Dethiobiotin. 8-Amino-7-(carboxyamino)nonanoate + ATP <=> Dethiobiotin + ADP + Orthophosphate (R12934, EC 6.3.3.3). Catalysed by dethiobiotin synthetase: WPG_1556.
* Biotin => Biotinyl-5'-AMP. ATP + Biotin <=> Diphosphate + Biotinyl-5'-AMP (R01074, EC 6.3.4.15). Catalysed by BirA family transcriptional regulator, biotin operon repressor / biotin---[acetyl-CoA-carboxylase] ligase: WPG_0501.
* Biotinyl-5'-AMP => Holo-[carboxylase]. Biotinyl-5'-AMP + Apo-[carboxylase] <=> AMP + Holo-[carboxylase] (R05145, EC 6.3.4.15). Catalysed by BirA family transcriptional regulator, biotin operon repressor / biotin---[acetyl-CoA-carboxylase] ligase: WPG_0501.

Modules complete in this genome:
* Biotin biosynthesis, pimeloyl-ACP/CoA => biotin (M00123)
